Arginine and proline metabolism in Pacificimonas flava JLT2015
Subsystem of EMBL GEMs Pacificimonas flava JLT2015, a genome-scale metabolic model of Pacificimonas flava JLT2015. It holds 25 reactions and 22 genes.
The model file names no subsystems; reactions are grouped by the subsystem or pathway that their identifiers have in BiGG, VMH, KEGG or MetaCyc, so a group may be only a fragment of its pathway.

1. Acetylornithine deacetylase (ACODA), EC 3.5.1.16
   N2-Acetyl-L-ornithine + H2O → Acetate + Ornithine  (cytosol)
   Genes: WP_008600279.1 or WP_008602961.1

2. Ornithine carbamoyltransferase (OCBT), EC 2.1.3.3
   Carbamoyl phosphate + Ornithine ⇌ L-Citrulline + H+ + Phosphate  (cytosol)
   Genes: WP_008601728.1

3. Argininosuccinate synthase (ARGSS), EC 6.3.4.5
   L-Aspartate + ATP + L-Citrulline → AMP + N(omega)-(L-Arginino)succinate + H+ + Diphosphate  (cytosol)
   Genes: WP_008600348.1

4. Argininosuccinate lyase (ARGSL), EC 4.3.2.1
   N(omega)-(L-Arginino)succinate ⇌ L-Arginine + Fumarate  (cytosol)
   Genes: WP_038281579.1

5. Arginine succinyltransferase (AST), EC 2.3.1.109
   L-Arginine + Succinyl-CoA → Coenzyme A + H+ + N2-Succinyl-L-arginine  (cytosol)
   Genes: WP_008600278.1

6. Succinylarginine dihydrolase (SADH), EC 3.5.3.23
   2 H+ + 2 H2O + N2-Succinyl-L-arginine → CO2 + 2 Ammonium + N2-Succinyl-L-ornithine  (cytosol)
   Genes: WP_008600276.1 or WP_008601730.1

7. Succinylornithine transaminase (SOTA), EC 2.6.1.81
   2-Oxoglutarate + N2-Succinyl-L-ornithine → L-Glutamate + N2-Succinyl-L-glutamate 5-semialdehyde  (cytosol)
   Genes: WP_008600276.1 or WP_008601730.1

8. N-acetylglutamate synthase (ACGS), EC 2.3.1.1
   Acetyl-CoA + L-Glutamate → N-Acetyl-L-glutamate + Coenzyme A + H+  (cytosol)
   Genes: WP_078056265.1

9. Acetylglutamate kinase (ACGK), EC 2.7.2.8
   N-Acetyl-L-glutamate + ATP → N-Acetyl-L-glutamyl 5-phosphate + ADP  (cytosol)
   Genes: WP_008600530.1

10. N-acetyl-g-glutamyl-phosphate reductase (AGPR), EC 1.2.1.38
   N-Acetyl-L-glutamate 5-semialdehyde + Nicotinamide adenine dinucleotide phosphate + Phosphate ⇌ N-Acetyl-L-glutamyl 5-phosphate + H+ + Nicotinamide adenine dinucleotide phosphate - reduced  (cytosol)

11. Acetylornithine transaminase (ACOTA), EC 2.6.1.11
   N2-Acetyl-L-ornithine + 2-Oxoglutarate ⇌ N-Acetyl-L-glutamate 5-semialdehyde + L-Glutamate  (cytosol)
   Genes: WP_008601730.1

12. N-acetylornithine deacetylase (NACODA)
   N-Acetyl-L-glutamate 5-semialdehyde + H2O → Acetate + L-Glutamate 5-semialdehyde  (cytosol)
   Genes: WP_008602961.1

13. L-glutamate 5-semialdehyde dehydratase (spontaneous) (G5SADs)
   L-Glutamate 5-semialdehyde → 1-Pyrroline-5-carboxylate + H+ + H2O  (cytosol)
   Genes: none (spontaneous)

14. 1-pyrroline-5-carboxylate dehydrogenase (P5CD), EC 1.5.1.12
   1-Pyrroline-5-carboxylate + 2 H2O + Nicotinamide adenine dinucleotide → L-Glutamate + H+ + Nicotinamide adenine dinucleotide - reduced  (cytosol)
   Genes: WP_008603603.1

15. Glutamate 5-kinase (GLU5K), EC 2.7.2.11
   ATP + L-Glutamate → ADP + L-Glutamate 5-phosphate  (cytosol)
   Genes: WP_008602289.1

16. Glutamate-5-semialdehyde dehydrogenase (G5SD), EC 1.2.1.41
   L-Glutamate 5-phosphate + H+ + Nicotinamide adenine dinucleotide phosphate - reduced → L-Glutamate 5-semialdehyde + Nicotinamide adenine dinucleotide phosphate + Phosphate  (cytosol)
   Genes: WP_008602286.1

17. Pyrroline-5-carboxylate reductase (P5CR), EC 1.5.1.2
   1-Pyrroline-5-carboxylate + 2 H+ + Nicotinamide adenine dinucleotide phosphate - reduced → Nicotinamide adenine dinucleotide phosphate + L-Proline  (cytosol)
   Genes: WP_008599624.1

18. Proline dehydrogenase (PROD2), EC 1.5.99.8
   Flavin adenine dinucleotide oxidized + L-Proline → 1-Pyrroline-5-carboxylate + Flavin adenine dinucleotide reduced + H+  (cytosol)
   Genes: WP_008603603.1

19. Succinylglutamic semialdehyde dehydrogenase (SGSAD), EC 1.2.1.71
   H2O + Nicotinamide adenine dinucleotide + N2-Succinyl-L-glutamate 5-semialdehyde → 2 H+ + Nicotinamide adenine dinucleotide - reduced + N2-Succinyl-L-glutamate  (cytosol)
   Genes: WP_008600277.1

20. Succinylglutamate desuccinylase (SGDS), EC 3.5.1.96
   H2O + N2-Succinyl-L-glutamate → L-Glutamate + Succinate  (cytosol)

21. Ornithine Decarboxylase (ORNDC), EC 4.1.1.17
   H+ + Ornithine → CO2 + Putrescine  (cytosol)
   Genes: WP_008602425.1

22. Ornithine transaminase (ORNTA), EC 2.6.1.13
   2-Oxoglutarate + Ornithine → L-Glutamate + L-Glutamate 5-semialdehyde  (cytosol)
   Genes: WP_008601730.1

23. Carbamoyl-phosphate synthase (glutamine-hydrolysing) (CBPS), EC 6.3.5.5
   2 ATP + L-Glutamine + H2O + Bicarbonate → 2 ADP + Carbamoyl phosphate + L-Glutamate + 2 H+ + Phosphate  (cytosol)
   Genes: WP_008602388.1 or WP_038282805.1 or (WP_008602388.1 and WP_038282805.1)

24. Succinate-semialdehyde dehydrogenase (NAD) (SSALx), EC 1.2.1.24
   H2O + Nicotinamide adenine dinucleotide + Succinic semialdehyde → 2 H+ + Nicotinamide adenine dinucleotide - reduced + Succinate  (cytosol)
   Genes: WP_008599673.1 or WP_008603807.1

25. Succinate-semialdehyde dehydrogenase (NADP) (SSALy), EC 1.2.1.79
   H2O + Nicotinamide adenine dinucleotide phosphate + Succinic semialdehyde → 2 H+ + Nicotinamide adenine dinucleotide phosphate - reduced + Succinate  (cytosol)
   Genes: WP_008599673.1 or WP_008603807.1 or WP_008603823.1 or WP_038283298.1